AGORA2 Victivallis vadensis MGYG HGUT 02473: Citric acid cycle
Organism: Victivallis vadensis MGYG HGUT 02473
12 reactions and 5 genes.

1. aconitase (half-reaction A, Citrate hydro-lyase) (ACONTa), EC 4.2.1.3
   Citrate ⇌ cis-Aconitate + Water  (cytosol)
   Genes: unknown gene and Victivallis_vadensis_MGYG_HGUT_02473__.RAST.CDS.2248

2. aconitase (half-reaction B, Isocitrate hydro-lyase) (ACONTb), EC 4.2.1.3
   cis-Aconitate + Water ⇌ Isocitrate  (cytosol)
   Genes: unknown gene and Victivallis_vadensis_MGYG_HGUT_02473__.RAST.CDS.2248

3. isocitrate dehydrogenase NAD (ICDHx), EC 1.1.1.41
   Isocitrate + Nicotinamide adenine dinucleotide ⇌ 2-Oxoglutarate + Carbon dioxide + Nicotinamide adenine dinucleotide - reduced  (cytosol)

4. isocitrate dehydrogenase (NADP) (ICDHyr), EC 1.1.1.42
   Isocitrate + Nicotinamide adenine dinucleotide phosphate ⇌ 2-Oxoglutarate + Carbon dioxide + Nicotinamide adenine dinucleotide phosphate - reduced  (cytosol)

5. 2-oxoglutarate synthase (rev) (OOR2r), EC 1.2.7.3
   Carbon dioxide + Reduced ferredoxin + Succinyl-CoA ⇌ 2-Oxoglutarate + Coenzyme A + Oxidized ferredoxin + proton  (cytosol)
   Genes: Victivallis_vadensis_MGYG_HGUT_02473__.RAST.CDS.799 or Victivallis_vadensis_MGYG_HGUT_02473__.RAST.CDS.800

6. Oxaloacetate synthase, reversible (OAASr), EC 2.3.3.1, 2.3.3.3, 4.1.3.7
   Citrate + Coenzyme A + proton ⇌ Acetyl-CoA + Water + Oxaloacetate  (cytosol)
   Genes: Victivallis_vadensis_MGYG_HGUT_02473__.RAST.CDS.3443

7. succinate dehyrdogenase (SUCD4), EC 1.3.99.1
   Flavin adenine dinucleotide reduced + Ubiquinone-8 ⇌ Flavin adenine dinucleotide oxidized + Ubiquinol-8  (cytosol)
   Genes: Victivallis_vadensis_MGYG_HGUT_02473__.RAST.CDS.555 and unknown gene

8. fumarate reductase (FRD2), EC 1.3.99.1
   Fumarate + Menaquinol 8 → Menaquinone 8 + Succinate  (cytosol)
   Genes: Victivallis_vadensis_MGYG_HGUT_02473__.RAST.CDS.555 or (unknown gene and Victivallis_vadensis_MGYG_HGUT_02473__.RAST.CDS.555)

9. succinate dehydrogenase (SUCD1), EC 1.3.5.2
   Flavin adenine dinucleotide oxidized + Succinate ⇌ Flavin adenine dinucleotide reduced + Fumarate  (cytosol)
   Genes: Victivallis_vadensis_MGYG_HGUT_02473__.RAST.CDS.555 and unknown genes

10. fumarate reductase (FRD3), EC 1.3.99.1
   2-Demethylmenaquinol 8 + Fumarate → 2-Demethylmenaquinone 8 + Succinate  (cytosol)
   Genes: Victivallis_vadensis_MGYG_HGUT_02473__.RAST.CDS.555 or (unknown gene and Victivallis_vadensis_MGYG_HGUT_02473__.RAST.CDS.555)

11. succinate dehydrogenase (irreversible) (SUCDi), EC 1.3.5.2
   Ubiquinone-8 + Succinate → Fumarate + Ubiquinol-8  (cytosol)
   Genes: Victivallis_vadensis_MGYG_HGUT_02473__.RAST.CDS.555 or (Victivallis_vadensis_MGYG_HGUT_02473__.RAST.CDS.555 and unknown gene)

12. fumarate reductase (FRD7), EC 1.3.99.1
   Fumarate + Ubiquinol-8 → Ubiquinone-8 + Succinate  (cytosol)